One subsystem of EMBL GEMs Mycobacterium senuense DSM 44999, a genome-scale metabolic model of Mycobacterium senuense DSM 44999: 4 reactions and 2 genes.
The model file names no subsystems; reactions are grouped by the subsystem or pathway that their identifiers have in BiGG, VMH, KEGG or MetaCyc, so a group may be only a fragment of its pathway.

1. Amidase, EC 3.5.1.4
   H2O + Acetamide -> Acetate + Ammonium  (cytosol)
   Genes: WP_085083800.1

2. Choline dehydrogenase, EC 1.1.1.1
   Choline + Nicotinamide adenine dinucleotide -> Betaine aldehyde + H+ + Nicotinamide adenine dinucleotide - reduced  (cytosol)
   Genes: WP_085087416.1

3. G glutamyltransferase, EC 2.3.2.2
   L-Alanine + Reduced glutathione -> Cys-Gly + 5 L Glutamyl L alanine  (cytosol)

4. NH4OH dissociation
   H+ + Ammonium hydroxide <-> H2O + Ammonium  (cytosol)

Genes: WP_085083800.1, WP_085087416.1

Subsystem: Other Amino Acid Metabolism